# Inositol phosphate metabolism - Streptococcus ferus
KEGG pathway sfer00562
Organism: Streptococcus ferus (Prokaryotes > Bacteria > Bacilli > Streptococcus)
The steps and any description are KEGG's general ones. This genome's genes are matched to them by orthology.
Class: Metabolism > Carbohydrate metabolism

Reactions:
1D-myo-Inositol 3-phosphate => myo-Inositol. 1D-myo-Inositol 3-phosphate + H2O <=> myo-Inositol + Orthophosphate (R01187, EC 3.1.3.25). Catalysed by myo-inositol-1(or 4)-monophosphatase: suhB (NCTC12278_00874).
Inositol 1-phosphate => myo-Inositol. Inositol 1-phosphate + H2O <=> myo-Inositol + Orthophosphate (R01185, EC 3.1.3.25). Catalysed by myo-inositol-1(or 4)-monophosphatase: suhB.
Glycerone phosphate => D-Glyceraldehyde 3-phosphate. D-Glyceraldehyde 3-phosphate <=> Glycerone phosphate (R01015, EC 5.3.1.1). Catalysed by triosephosphate isomerase (TIM): tpiA (NCTC12278_01324).
myo-Inositol 4-phosphate => myo-Inositol. myo-Inositol 4-phosphate + H2O <=> myo-Inositol + Orthophosphate (R01186, EC 3.1.3.25). Catalysed by myo-inositol-1(or 4)-monophosphatase: suhB.
